Organism: Natranaerovirga hydrolytica. Proteins placed by automatic annotation (unreviewed entries).

Sub-pathway: 1-deoxy-D-xylulose 5-phosphate from D-glyceraldehyde 3-phosphate and pyruvate
Step 1 of 1: 1-deoxy-D-xylulose-5-phosphate synthase (EC 2.2.1.7). Genes: dxs (EDC19_0773, A0A4R1N6T4)
  D-glyceraldehyde 3-phosphate + pyruvate + H(+) = 1-deoxy-D-xylulose 5-phosphate + CO2 [RHEA:12605]

Pathway: 1-deoxy-D-xylulose 5-phosphate biosynthesis (metabolic intermediate biosynthesis) in Natranaerovirga hydrolytica.
